A KEGG organism pathway
Organism: Candidatus Chazhemtobacterium aquaticus (Prokaryotes > Bacteria > Bacteria incertae sedis > Chazhemtobacterium)
Projected from a reference pathway through KEGG orthologs, so not all of it need apply to this organism.
Only part of this genome's gene assignments is listed here.

## Reactions
* Thiamin diphosphate => Thiamin triphosphate. Thiamin diphosphate + ADP <=> Thiamin triphosphate + AMP (R11319, EC 2.7.4.3). Catalysed by adenylate kinase: MICH65_0326.

This pathway is Thiamine metabolism - Candidatus Chazhemtobacterium aquaticus.
KEGG pathway caqa00730
Class: Metabolism > Metabolism of cofactors and vitamins
